EMBL GEMs Desulfospira joergensenii DSM 10085: Pyrimidine catabolism
Organism: Desulfospira joergensenii DSM 10085
3 reactions and 2 genes.
The model file names no subsystems; reactions are grouped by the subsystem or pathway that their identifiers have in BiGG, VMH, KEGG or MetaCyc, so a group may be only a fragment of its pathway.

1. Dihydropyrimidinase (5,6-dihydrouracil) (DHPM1), EC 3.5.2.2
   5,6-dihydrouracil + H2O => H+ + N-Carbamoyl-beta-alanine  (cytosol)
   Genes: WP_084681253.1

2. B-ureidopropionase (UPPN), EC 3.5.1.6
   2 H+ + H2O + N-Carbamoyl-beta-alanine => Beta-Alanine + CO2 + Ammonium  (cytosol)

3. Dihydrouracil dehydrogenase (NADP) (DURAD), EC 1.3.1.2
   5,6-dihydrouracil + Nicotinamide adenine dinucleotide phosphate <=> H+ + Nicotinamide adenine dinucleotide phosphate - reduced + Uracil  (cytosol)
   Genes: WP_022664787.1